Fatty Acid Metabolism in Saccharibacillus kuerlensis DSM 22868
Subsystem of EMBL GEMs Saccharibacillus kuerlensis DSM 22868, a genome-scale metabolic model of Saccharibacillus kuerlensis DSM 22868. It holds 6 reactions.
The model file names no subsystems; reactions are grouped by the subsystem or pathway that their identifiers have in BiGG, VMH, KEGG or MetaCyc, so a group may be only a fragment of its pathway.

1. Fatty acid oxidation (tetradecanoate)
   ATP + 7 CoA + 6 FAD + 6 H2O + 6 NAD+ + Tetradecanoate (n-C14:0) -> 7 Acetyl-CoA + AMP + 6 FADH2 + 6 H+ + 6 NADH + Diphosphate  (cytosol)

2. FAO10
   ATP + 9 CoA + 7 FAD + 8 H2O + 8 NAD+ + Octadecenoate (n-C18:1) -> 9 Acetyl-CoA + AMP + 7 FADH2 + 8 H+ + 8 NADH + Diphosphate  (cytosol)

3. FAO11
   ATP + 8 CoA + 6 FAD + 7 H2O + Hexadecenoate (n-C16:1) + 7 NAD+ -> 8 Acetyl-CoA + AMP + 6 FADH2 + 7 H+ + 7 NADH + Diphosphate  (cytosol)

4. Fatty acid oxidation (n-C16:0)
   ATP + 8 CoA + 7 FAD + 7 H2O + Hexadecanoate (n-C16:0) + 7 NAD+ -> 8 Acetyl-CoA + AMP + 7 FADH2 + 7 H+ + 7 NADH + Diphosphate  (cytosol)

5. PLIPA1E180, EC 3.1.1.32
   H2O + Phosphatidylethanolamine (dioctadecanoyl, n-C18:0) -> 2-Acyl-sn-glycero-3-phosphoethanolamine (n-C18:0) + H+ + Octadecanoate (n-C18:0)  (cytosol)

6. Fatty acid oxidation (octadecanoate)
   ATP + 9 CoA + 8 FAD + 8 H2O + 8 NAD+ + Octadecanoate (n-C18:0) -> 9 Acetyl-CoA + AMP + 8 FADH2 + 8 H+ + 8 NADH + Diphosphate  (cytosol)